FAD biosynthesis in Buttiauxella izardii

Class: Cofactor biosynthesis. Proteins placed by automatic annotation (unreviewed entries).

Sub-pathway: FAD from FMN
Step 1 of 1: FAD synthase (EC 2.7.7.2); riboflavin kinase (EC 2.7.1.26). Genes: D6029_11050 (A0A3A5JQG6)
  FMN + ATP + H(+) = FAD + diphosphate [RHEA:17237]
  riboflavin + ATP = FMN + ADP + H(+) [RHEA:14357]
